Coenzyme F0 biosynthesis in Chlorogloeopsis fritschii PCC 6912

Class: Cofactor biosynthesis. Proteins placed by automatic annotation (unreviewed entries).

Member: 5-amino-6-(D-ribitylamino)uracil--L-tyrosine 4-hydroxyphenyl transferase (EC 2.5.1.147). Genes: cofH (PCC6912_02800, A0A3S0Y6Y6)
  5-amino-6-(D-ribitylamino)uracil + L-tyrosine + S-adenosyl-L-methionine = 5-amino-5-(4-hydroxybenzyl)-6-(D-ribitylimino)-5,6-dihydrouracil + 2-iminoacetate + 5'-deoxyadenosine + L-methionine + H(+) [RHEA:55200]
Member: 7,8-didemethyl-8-hydroxy-5-deazariboflavin synthase (EC 4.3.1.32). Genes: cofG (PCC6912_55650, A0A433MYV8)
  5-amino-5-(4-hydroxybenzyl)-6-(D-ribitylimino)-5,6-dihydrouracil + S-adenosyl-L-methionine = 7,8-didemethyl-8-hydroxy-5-deazariboflavin + 5'-deoxyadenosine + L-methionine + NH4(+) + H(+) [RHEA:55204]
